5,6,7,8-tetrahydromethanopterin biosynthesis in Halovivax asiaticus JCM 14624

Class: Cofactor biosynthesis. Proteins placed by automatic annotation (unreviewed entries).

Member: GTP cyclohydrolase IV (EC 3.5.4.39). Genes: mptA (C479_02601, M0BVK3)
  GTP + H2O = 7,8-dihydroneopterin 2',3'-cyclic phosphate + formate + diphosphate + H(+) [RHEA:25860]
Member: beta-ribofuranosylphenol 5'-phosphate synthase (EC 2.4.2.54). Genes: C479_14398 (M0BDJ7)
  5-phospho-alpha-D-ribose 1-diphosphate + 4-hydroxybenzoate + H(+) = 4-(beta-D-ribofuranosyl)phenol 5'-phosphate + CO2 + diphosphate [RHEA:48556]
